Pathway: Ribosome biogenesis in eukaryotes - Halostagnicola larsenii
KEGG pathway hlr03008
Organism: Halostagnicola larsenii (Prokaryotes > Archaea > Methanobacteriota > Halostagnicola)
The steps and any description are KEGG's general ones. This genome's genes are matched to them by orthology.
Class: Genetic Information Processing > Translation

Genes
  HALLA_13055: nucleolar [K14564]
  HALLA_15510: ribonuclease P [K03538; EC 3.1.26.5]
  HALLA_10950: ribonuclease P [K03537; EC 3.1.26.5]
  HALLA_10960: ribonuclease P [K03539; EC 3.1.26.5]
  HALLA_18390: GTP-binding protein [K06943]
  HALLA_05060: hypothetical protein [K07562]
  HALLA_05250: translation initiation factor IF-6 [K03264]
  HALLA_10940: RNA-associated protein [K14574]
  HALLA_12615: adenylate kinase [K18532; EC 2.7.4.3]
  HALLA_19170: serine/threonine kinase [K07178; EC 2.7.11.1]
  HALLA_15755: RIO-type serine/threonine protein kinase [K07179; EC 2.7.11.1]
